Cellular respiration
Lupinus albus, MapMan bin assignment (PLAZA 5.0)

Identifier: 2
Child terms with annotated genes: Cellular respiration > glycolysis (48); Cellular respiration > pyruvate oxidation (14); Cellular respiration > tricarboxylic acid cycle (54); Cellular respiration > oxidative phosphorylation (217)

Cellular respiration > glycolysis (48):
- Lalb_Chr01g0015501
- Lalb_Chr02g0148441
- Lalb_Chr02g0150821
- Lalb_Chr02g0157051
- Lalb_Chr03g0027631
- Lalb_Chr04g0247371
- Lalb_Chr04g0252501
- Lalb_Chr04g0258861
- Lalb_Chr04g0260841
- Lalb_Chr05g0211741
- Lalb_Chr05g0219861
- Lalb_Chr06g0173341
- Lalb_Chr07g0179771
- Lalb_Chr07g0192821
- Lalb_Chr08g0236991
- Lalb_Chr08g0243121
- Lalb_Chr09g0328941
- Lalb_Chr09g0331361
- Lalb_Chr10g0095321
- Lalb_Chr10g0107531
- Lalb_Chr11g0064581
- Lalb_Chr11g0067631
- Lalb_Chr11g0069701
- Lalb_Chr12g0196021
- Lalb_Chr13g0300931
- Lalb_Chr13g0304281
- Lalb_Chr14g0363191
- Lalb_Chr14g0375211
- Lalb_Chr15g0085371
- Lalb_Chr15g0087821
- Lalb_Chr16g0385431
- Lalb_Chr16g0390971
- Lalb_Chr17g0338171
- Lalb_Chr17g0344841
- Lalb_Chr18g0056801
- Lalb_Chr20g0111191
- Lalb_Chr20g0112181
- Lalb_Chr20g0118731
- Lalb_Chr21g0315641
- Lalb_Chr22g0349871
- Lalb_Chr22g0349931
- Lalb_Chr22g0352621
- Lalb_Chr23g0269751
- Lalb_Chr23g0277891
- Lalb_Chr24g0394141
- Lalb_Chr24g0396751
- Lalb_Chr25g0284521
- Lalb_Chr25g0288631

Cellular respiration > pyruvate oxidation (14):
- Lalb_Chr02g0151271
- Lalb_Chr04g0257121
- Lalb_Chr04g0263301
- Lalb_Chr05g0217321
- Lalb_Chr05g0230091
- Lalb_Chr07g0181861
- Lalb_Chr09g0326581
- Lalb_Chr11g0073551
- Lalb_Chr13g0298771
- Lalb_Chr16g0382581
- Lalb_Chr18g0060371
- Lalb_Chr21g0313141
- Lalb_Chr23g0276061
- Lalb_Chr25g0280931

Cellular respiration > tricarboxylic acid cycle (54):
- Lalb_Chr00c24g0406721
- Lalb_Chr01g0005641
- Lalb_Chr01g0005651
- Lalb_Chr01g0006731
- Lalb_Chr02g0146531
- Lalb_Chr02g0146551
- Lalb_Chr02g0152651
- Lalb_Chr02g0156071
- Lalb_Chr03g0028741
- Lalb_Chr03g0031071
- Lalb_Chr04g0248311
- Lalb_Chr04g0257881
- Lalb_Chr05g0211941
- Lalb_Chr05g0212841
- Lalb_Chr05g0213391
- Lalb_Chr05g0219631
- Lalb_Chr06g0170611
- Lalb_Chr06g0171611
- Lalb_Chr07g0181861
- Lalb_Chr07g0195171
- Lalb_Chr08g0236141
- Lalb_Chr09g0321301
- Lalb_Chr09g0321451
- Lalb_Chr09g0322451
- Lalb_Chr09g0334291
- Lalb_Chr10g0091801
- Lalb_Chr10g0097281
- Lalb_Chr10g0100361
- Lalb_Chr10g0107021
- Lalb_Chr10g0107071
- Lalb_Chr11g0071141
- Lalb_Chr12g0202581
- Lalb_Chr13g0298771
- Lalb_Chr14g0368801
- Lalb_Chr14g0370241
- Lalb_Chr16g0377381
- Lalb_Chr16g0377871
- Lalb_Chr16g0385131
- Lalb_Chr17g0336221
- Lalb_Chr17g0339901
- Lalb_Chr17g0342441
- Lalb_Chr17g0348601
- Lalb_Chr19g0133911
- Lalb_Chr19g0135861
- Lalb_Chr20g0108201
- Lalb_Chr21g0309351
- Lalb_Chr21g0314021
- Lalb_Chr21g0314921
- Lalb_Chr22g0353971
- Lalb_Chr23g0273071
- Lalb_Chr23g0273091
- Lalb_Chr24g0399241
- Lalb_Chr24g0403431
- Lalb_Chr25g0283641

Cellular respiration > oxidative phosphorylation (217):
Lalb_Chr00c24g0406951 Lalb_Chr24g0399621 Lalb_Chr11g0061301 Lalb_Chr00c24g0406701 Lalb_Chr04g0262521 Lalb_Chr00c29g0408041 Lalb_Chr12g0209921 Lalb_Chr21g0305931 Lalb_Chr23g0278031 Lalb_Chr22g0351711 Lalb_Chr14g0373651 Lalb_Chr05g0225721 Lalb_Chr05g0212701 Lalb_Chr00c24g0407011 Lalb_Chr00c29g0408021 Lalb_Chr10g0103971 Lalb_Chr11g0067731 Lalb_Chr25g0283581 Lalb_Chr03g0037281 Lalb_Chr09g0327331 Lalb_Chr06g0170741 Lalb_Chr16g0382731 Lalb_Chr14g0361711 Lalb_Chr03g0032141 Lalb_Chr11g0061621
Lalb_Chr22g0353511 Lalb_Chr22g0351031 Lalb_Chr09g0325201 Lalb_Chr01g0000921 Lalb_Chr12g0202261 Lalb_Chr00c21g0405851 Lalb_Chr19g0129971 Lalb_Chr02g0143381 Lalb_Chr08g0246711 Lalb_Chr03g0026871 Lalb_Chr13g0294321 Lalb_Chr03g0029161 Lalb_Chr24g0401001 Lalb_Chr04g0259841 Lalb_Chr15g0085021 Lalb_Chr07g0193371 Lalb_Chr22g0349771 Lalb_Chr24g0396271 Lalb_Chr20g0115121 Lalb_Chr00c39g0409261 Lalb_Chr06g0174351 Lalb_Chr00c24g0406971 Lalb_Chr00c24g0406721 Lalb_Chr15g0082971 Lalb_Chr16g0390951
Lalb_Chr10g0094931 Lalb_Chr19g0125941 Lalb_Chr07g0183511 Lalb_Chr21g0306901 Lalb_Chr01g0022051 Lalb_Chr07g0187141 Lalb_Chr21g0308641 Lalb_Chr05g0211271 Lalb_Chr15g0078521 Lalb_Chr14g0364111 Lalb_Chr00c24g0406881 Lalb_Chr13g0293041 Lalb_Chr23g0272151 Lalb_Chr11g0073961 Lalb_Chr01g0004881 Lalb_Chr13g0298021 Lalb_Chr17g0337401 Lalb_Chr14g0367801 Lalb_Chr08g0232821 Lalb_Chr09g0323641 Lalb_Chr19g0124451 Lalb_Chr19g0130491 Lalb_Chr01g0011021 Lalb_Chr07g0189611 Lalb_Chr00c51g0413181
Lalb_Chr00c24g0407141 Lalb_Chr12g0202951 Lalb_Chr01g0006571 Lalb_Chr11g0068271 Lalb_Chr23g0266551 Lalb_Chr01g0021101 Lalb_Chr17g0337371 Lalb_Chr01g0013211 Lalb_Chr22g0356051 Lalb_Chr00c21g0406111 Lalb_Chr25g0280441 Lalb_Chr24g0395411 Lalb_Chr12g0210371 Lalb_Chr20g0117051 Lalb_Chr00c24g0407001 Lalb_Chr14g0363121 Lalb_Chr00c29g0408141 Lalb_Chr15g0076341 Lalb_Chr10g0093911 Lalb_Chr16g0387561 Lalb_Chr02g0152761 Lalb_Chr03g0036811 Lalb_Chr24g0397761 Lalb_Chr18g0044541 Lalb_Chr07g0195191
Lalb_Chr08g0245621 Lalb_Chr05g0213731 Lalb_Chr18g0053541 Lalb_Chr21g0309591 Lalb_Chr04g0262991 Lalb_Chr17g0344271 Lalb_Chr01g0013121 Lalb_Chr06g0173841 Lalb_Chr19g0132981 Lalb_Chr00c21g0406031 Lalb_Chr14g0363841 Lalb_Chr08g0239241 Lalb_Chr21g0319241 Lalb_Chr16g0376701 Lalb_Chr02g0159821 Lalb_Chr22g0357831 Lalb_Chr22g0353061 Lalb_Chr00c39g0409121 Lalb_Chr13g0302801 Lalb_Chr09g0331671 Lalb_Chr07g0194241 Lalb_Chr17g0337381 Lalb_Chr05g0211351 Lalb_Chr19g0132971 Lalb_Chr00c21g0406161
Lalb_Chr18g0059941 Lalb_Chr25g0286381 Lalb_Chr11g0070071 Lalb_Chr05g0223441 Lalb_Chr03g0035721 Lalb_Chr03g0029171 Lalb_Chr00c24g0407111 Lalb_Chr02g0157871 Lalb_Chr20g0111721 Lalb_Chr03g0041311 Lalb_Chr01g0011251 Lalb_Chr00c06g0404551 Lalb_Chr17g0345141 Lalb_Chr14g0374991 Lalb_Chr07g0189681 Lalb_Chr09g0331791 Lalb_Chr01g0021001 Lalb_Chr03g0038871 Lalb_Chr21g0308601 Lalb_Chr00c29g0408271 Lalb_Chr03g0042931 Lalb_Chr24g0395631 Lalb_Chr22g0357821 Lalb_Chr16g0385901 Lalb_Chr01g0003821
Lalb_Chr13g0296001 Lalb_Chr24g0393901 Lalb_Chr16g0380661 Lalb_Chr19g0127071 Lalb_Chr09g0331801 Lalb_Chr06g0174341 Lalb_Chr16g0377731 Lalb_Chr07g0188151 Lalb_Chr10g0102511 Lalb_Chr12g0210361 Lalb_Chr08g0246391 Lalb_Chr06g0165711 Lalb_Chr24g0403381 Lalb_Chr24g0395031 Lalb_Chr03g0028151 Lalb_Chr07g0188141 Lalb_Chr20g0108181 Lalb_Chr07g0180031 Lalb_Chr23g0268801 Lalb_Chr05g0223551 Lalb_Chr12g0195891 Lalb_Chr00c39g0409031 Lalb_Chr23g0266011 Lalb_Chr00c21g0405651 Lalb_Chr11g0070121
Lalb_Chr17g0337811 Lalb_Chr25g0288331 Lalb_Chr08g0242161 Lalb_Chr21g0308621 Lalb_Chr02g0141911 Lalb_Chr25g0283571 Lalb_Chr02g0146831 Lalb_Chr25g0278611 Lalb_Chr13g0291661 Lalb_Chr09g0334171 Lalb_Chr14g0370621 Lalb_Chr00c39g0409211 Lalb_Chr13g0300581 Lalb_Chr00c24g0406831 Lalb_Chr25g0280001 Lalb_Chr04g0251641 Lalb_Chr05g0218211 Lalb_Chr05g0218221 Lalb_Chr21g0317561 Lalb_Chr09g0330921 Lalb_Chr01g0005441 Lalb_Chr08g0243901 Lalb_Chr09g0329381 Lalb_Chr00c51g0413121 Lalb_Chr18g0053671
Lalb_Chr19g0126461 Lalb_Chr24g0394261 Lalb_Chr06g0166881 Lalb_Chr00c21g0405841 Lalb_Chr04g0247681 Lalb_Chr22g0350801 Lalb_Chr24g0396261 Lalb_Chr08g0245921 Lalb_Chr23g0278041 Lalb_Chr01g0013101 Lalb_Chr14g0362991 Lalb_Chr05g0220461 Lalb_Chr01g0009491 Lalb_Chr09g0320501 Lalb_Chr03g0024411 Lalb_Chr03g0034981 Lalb_Chr00c21g0405421
